Lysine metabolism in Corynebacterium terpenotabidum Y 11
Subsystem of EMBL GEMs Corynebacterium terpenotabidum Y 11, a genome-scale metabolic model of Corynebacterium terpenotabidum Y 11. It holds 6 reactions and 6 genes.
The model file names no subsystems; reactions are grouped by the subsystem or pathway that their identifiers have in BiGG, VMH, KEGG or MetaCyc, so a group may be only a fragment of its pathway.

reaction | equation | compartment | EC | gene rule | PMID
Lysine oxygenase | L-Lysine + O2 → CO2 + H+ + H2O + 5-Aminopentanamide | cytosol | 1.13.12.2 | - | -
APENTAMAH | H2O + 5-Aminopentanamide → 5-Aminopentanoate + Ammonia | cytosol | 3.5.1.30 | WP_020440309.1 | -
5-aminopentanoate:2-oxoglutarate aminotransferase | 2-Oxoglutarate + 5-Aminopentanoate ⇌ L-Glutamate + 5-Oxopentanoate | cytosol | 2.6.1.48 | WP_020441358.1 | -
Glutarate-semialdehyde:NAD+ oxidoreductase | H2O + NAD+ + 5-Oxopentanoate → 2 H+ + NADH + Glutarate | cytosol | 1.2.1.20 | WP_010120999.1 or WP_020440759.1 or WP_020440787.1 | -
Glutaryl-CoA synthetase | ATP + CoA + Glutarate → ADP + Phosphate + Glutaryl-CoA | cytosol | 6.2.1.6 | - | -
Glutaryl-CoA dehydrogenase (citosol) | FAD + H+ + Glutaryl-CoA → Crotonoyl-CoA + CO2 + FADH2 | cytosol | 1.3.99.7 | WP_020440750.1 | -

Genes: WP_020440309.1, WP_020441358.1, WP_020440750.1, WP_010120999.1, WP_020440759.1, WP_020440787.1